Organism: Erigeron canadensis
Source: MapMan bin assignment (PLAZA 5.0)

Subgroup 1 (2):
ECA233G5282, ECA234G3945

Subgroup 2 (1):
ECA247G3244

MapMan bin: Protein modification > phosphorylation > TKL protein kinase superfamily > MLK protein kinase families
Identifier: 18.4.1.31
Parent bin: Protein modification > phosphorylation > TKL protein kinase superfamily
Child terms with annotated genes: Protein modification > phosphorylation > TKL protein kinase superfamily > MLK protein kinase families > protein kinase (MLK-II) (2); Protein modification > phosphorylation > TKL protein kinase superfamily > MLK protein kinase families > protein kinase (MLK-PP2C) (1)
